NAD metabolism in Lelliottia amnigena
Subsystem of Lelliottia_amnigena_S31_bc31_testmultiplegenomes (TheMEMOLab/SalmonMicrobialGenomeAtlas_SMGA), a genome-scale metabolic model of Lelliottia amnigena. It holds 23 reactions and 47 genes.

1. L-aspartate oxidase, EC 1.4.3.16, 1.4.3.2
   L-aspartate + H2O + O2 -> Hydrogen peroxide + Ammonium + Oxaloacetate  (cytosol)
   Genes: Lelliottia_amnigena_S31_bc31__testmultiplegenomes.RAST.CDS.6646 or Lelliottia_amnigena_S31_bc31__testmultiplegenomes.RAST.CDS.6647

2. L-aspartate oxidase, EC 1.5.99
   L-aspartate + Fumarate -> H+ + Iminoaspartate + Succinate  (cytosol)

3. quinolinate synthase, EC 2.5.1.72
   Dihydroxyacetone phosphate + Iminoaspartate -> 2 H2O + phosphate + quinolinate(2-)  (cytosol)
   Genes: Lelliottia_amnigena_S31_bc31__testmultiplegenomes.RAST.CDS.13 or Lelliottia_amnigena_S31_bc31__testmultiplegenomes.RAST.CDS.12 or Lelliottia_amnigena_S31_bc31__testmultiplegenomes.RAST.CDS.11

4. Nicotinate-Nucleotide Diphosphorylase (Carboxylating), EC 2.4.2.19
   2 H+ + 5-Phospho-alpha-D-ribose 1-diphosphate + quinolinate(2-) -> CO2 + Nicotinate D-ribonucleotide + Diphosphate  (cytosol)
   Genes: Lelliottia_amnigena_S31_bc31__testmultiplegenomes.RAST.CDS.945

5. Nicotinate-Nucleotide Adenylyltransferase, EC 2.7.7.1, 2.7.7.18
   ATP + H+ + Nicotinate D-ribonucleotide -> Deamino-NAD+ + Diphosphate  (cytosol)
   Genes: Lelliottia_amnigena_S31_bc31__testmultiplegenomes.RAST.CDS.135 or Lelliottia_amnigena_S31_bc31__testmultiplegenomes.RAST.CDS.136

6. NAD synthase (nh3), EC 6.3.1.5, 6.3.5.1
   ATP + Deamino-NAD+ + Ammonium -> AMP + H+ + NAD+ + Diphosphate  (cytosol)
   Genes: Lelliottia_amnigena_S31_bc31__testmultiplegenomes.RAST.CDS.4150

7. Nicotinate-nucleotide dimethylbenzimidazole phosphoribosyltransferase, EC 2.4.2.21
   5,6-Dimethylbenzimidazole + Nicotinate D-ribonucleotide -> N1-(5-Phospho-alpha-D-ribosyl)-5,6-dimethylbenzimidazole + H+ + Nicotinate  (cytosol)

8. nicotinic acid mononucleotide pyrophosphorylase, EC 6.3.4.21
   ATP + H2O + Nicotinate + 5-Phospho-alpha-D-ribose 1-diphosphate -> ADP + Nicotinate D-ribonucleotide + phosphate + Diphosphate  (cytosol)
   Genes: Lelliottia_amnigena_S31_bc31__testmultiplegenomes.RAST.CDS.5758 or Lelliottia_amnigena_S31_bc31__testmultiplegenomes.RAST.CDS.4448 or Lelliottia_amnigena_S31_bc31__testmultiplegenomes.RAST.CDS.5757

9. Nicotinate D-Ribonucleotide Phosphohydrolase, EC 3.1.3.-, 3.1.3.5
   H2O + Nicotinate D-ribonucleotide -> Nicotinate D-ribonucleoside + phosphate  (cytosol)
   Genes: Lelliottia_amnigena_S31_bc31__testmultiplegenomes.RAST.CDS.3720 or (Lelliottia_amnigena_S31_bc31__testmultiplegenomes.RAST.CDS.5865 or Lelliottia_amnigena_S31_bc31__testmultiplegenomes.RAST.CDS.5864 or Lelliottia_amnigena_S31_bc31__testmultiplegenomes.RAST.CDS.454 or Lelliottia_amnigena_S31_bc31__testmultiplegenomes.RAST.CDS.5866 or Lelliottia_amnigena_S31_bc31__testmultiplegenomes.RAST.CDS.455 or Lelliottia_amnigena_S31_bc31__testmultiplegenomes.RAST.CDS.5863 or Lelliottia_amnigena_S31_bc31__testmultiplegenomes.RAST.CDS.458 or Lelliottia_amnigena_S31_bc31__testmultiplegenomes.RAST.CDS.456) or (Lelliottia_amnigena_S31_bc31__testmultiplegenomes.RAST.CDS.2458 or Lelliottia_amnigena_S31_bc31__testmultiplegenomes.RAST.CDS.2459 or Lelliottia_amnigena_S31_bc31__testmultiplegenomes.RAST.CDS.3720 or Lelliottia_amnigena_S31_bc31__testmultiplegenomes.RAST.CDS.6750)

10. nucleotide phosphatase, EC 2.4.2.1
   H+ + Nicotinate + alpha-D-Ribose 1-phosphate <-> Nicotinate D-ribonucleoside + phosphate  (cytosol)
   Genes: Lelliottia_amnigena_S31_bc31__testmultiplegenomes.RAST.CDS.1177 or Lelliottia_amnigena_S31_bc31__testmultiplegenomes.RAST.CDS.4453

11. Nicotinamide-D-Ribonucleotide Amidohydrolase
   H2O + NMN <-> Ammonium + Nicotinate D-ribonucleotide  (cytosol)
   Genes: Lelliottia_amnigena_S31_bc31__testmultiplegenomes.RAST.CDS.6301 or Lelliottia_amnigena_S31_bc31__testmultiplegenomes.RAST.CDS.3780 or Lelliottia_amnigena_S31_bc31__testmultiplegenomes.RAST.CDS.6454

12. NAPRTase, EC 2.4.2.11
   H+ + Nicotinate + 5-Phospho-alpha-D-ribose 1-diphosphate -> Nicotinate D-ribonucleotide + Diphosphate  (cytosol)
   Genes: Lelliottia_amnigena_S31_bc31__testmultiplegenomes.RAST.CDS.4448 or Lelliottia_amnigena_S31_bc31__testmultiplegenomes.RAST.CDS.5757 or Lelliottia_amnigena_S31_bc31__testmultiplegenomes.RAST.CDS.5758

13. L-aspartate oxidase, EC 1.4.3.16
   L-aspartate + O2 -> Hydrogen peroxide + H+ + Iminoaspartate  (cytosol)
   Genes: Lelliottia_amnigena_S31_bc31__testmultiplegenomes.RAST.CDS.6647 or Lelliottia_amnigena_S31_bc31__testmultiplegenomes.RAST.CDS.6646

14. NAD diphosphatase, EC 3.6.1.22, 3.6.1.9
   H2O + NAD+ -> AMP + 2 H+ + NMN  (cytosol)
   Genes: Lelliottia_amnigena_S31_bc31__testmultiplegenomes.RAST.CDS.1759 or Lelliottia_amnigena_S31_bc31__testmultiplegenomes.RAST.CDS.1758 or Lelliottia_amnigena_S31_bc31__testmultiplegenomes.RAST.CDS.1757

15. nicotinamide-nucleotide adenylyltransferase, EC 2.7.7.1, 2.7.7.18
   ATP + H+ + NMN -> NAD+ + Diphosphate  (cytosol)
   Genes: Lelliottia_amnigena_S31_bc31__testmultiplegenomes.RAST.CDS.1169 or (Lelliottia_amnigena_S31_bc31__testmultiplegenomes.RAST.CDS.136 or Lelliottia_amnigena_S31_bc31__testmultiplegenomes.RAST.CDS.135)

16. NMN phosphatase
   ADP + H+ + NMN -> ATP + N-Ribosylnicotinamide  (cytosol)
   Genes: Lelliottia_amnigena_S31_bc31__testmultiplegenomes.RAST.CDS.1169

17. Purine-Nucleoside Phosphorylase, EC 2.4.2, 2.4.2.1
   phosphate + N-Ribosylnicotinamide <-> H+ + Nicotinamide + alpha-D-Ribose 1-phosphate  (cytosol)
   Genes: Lelliottia_amnigena_S31_bc31__testmultiplegenomes.RAST.CDS.4453 or Lelliottia_amnigena_S31_bc31__testmultiplegenomes.RAST.CDS.1177

18. nicotinamidase, EC 3.5.1.19
   H2O + Nicotinamide -> Nicotinate + Ammonium  (cytosol)
   Genes: Lelliottia_amnigena_S31_bc31__testmultiplegenomes.RAST.CDS.4450 or Lelliottia_amnigena_S31_bc31__testmultiplegenomes.RAST.CDS.4216

19. NAD Kinase, EC 2.7.1.23
   ATP + NAD+ -> ADP + H+ + NADP+  (cytosol)
   Genes: Lelliottia_amnigena_S31_bc31__testmultiplegenomes.RAST.CDS.6588

20. NAD kinase (dTTP), EC 2.7.1.23
   dTTP + NAD+ -> dTDP + H+ + NADP+  (cytosol)
   Genes: Lelliottia_amnigena_S31_bc31__testmultiplegenomes.RAST.CDS.6588

21. NADH peroxidase
   Hydrogen peroxide + H+ + NADH -> 2 H2O + NAD+  (cytosol)
   Genes: (Lelliottia_amnigena_S31_bc31__testmultiplegenomes.RAST.CDS.188 or Lelliottia_amnigena_S31_bc31__testmultiplegenomes.RAST.CDS.187) or (Lelliottia_amnigena_S31_bc31__testmultiplegenomes.RAST.CDS.186 or Lelliottia_amnigena_S31_bc31__testmultiplegenomes.RAST.CDS.185)

22. NAD(P) transhydrogenase (B-specific)
   NAD+ + NADPH <-> NADH + NADP+  (cytosol)
   Genes: (Lelliottia_amnigena_S31_bc31__testmultiplegenomes.RAST.CDS.5402 or Lelliottia_amnigena_S31_bc31__testmultiplegenomes.RAST.CDS.5403 or Lelliottia_amnigena_S31_bc31__testmultiplegenomes.RAST.CDS.5404) or (Lelliottia_amnigena_S31_bc31__testmultiplegenomes.RAST.CDS.2428 or Lelliottia_amnigena_S31_bc31__testmultiplegenomes.RAST.CDS.2429) or (Lelliottia_amnigena_S31_bc31__testmultiplegenomes.RAST.CDS.5404 or Lelliottia_amnigena_S31_bc31__testmultiplegenomes.RAST.CDS.5403 or Lelliottia_amnigena_S31_bc31__testmultiplegenomes.RAST.CDS.5402) or (Lelliottia_amnigena_S31_bc31__testmultiplegenomes.RAST.CDS.5400 or Lelliottia_amnigena_S31_bc31__testmultiplegenomes.RAST.CDS.5401)

23. NAD(P) transhydrogenase, EC 1.6.1.1
   2 H+ [extracellular space] + NADH [cytosol] + NADP+ [cytosol] -> 2 H+ [cytosol] + NAD+ [cytosol] + NADPH [cytosol]
   Genes: (Lelliottia_amnigena_S31_bc31__testmultiplegenomes.RAST.CDS.5402 or Lelliottia_amnigena_S31_bc31__testmultiplegenomes.RAST.CDS.5403 or Lelliottia_amnigena_S31_bc31__testmultiplegenomes.RAST.CDS.5404) or (Lelliottia_amnigena_S31_bc31__testmultiplegenomes.RAST.CDS.5400 or Lelliottia_amnigena_S31_bc31__testmultiplegenomes.RAST.CDS.5401) or (Lelliottia_amnigena_S31_bc31__testmultiplegenomes.RAST.CDS.5404 or Lelliottia_amnigena_S31_bc31__testmultiplegenomes.RAST.CDS.5403 or Lelliottia_amnigena_S31_bc31__testmultiplegenomes.RAST.CDS.5402) or (Lelliottia_amnigena_S31_bc31__testmultiplegenomes.RAST.CDS.2428 or Lelliottia_amnigena_S31_bc31__testmultiplegenomes.RAST.CDS.2429)

Genes: Lelliottia_amnigena_S31_bc31__testmultiplegenomes.RAST.CDS.6646, Lelliottia_amnigena_S31_bc31__testmultiplegenomes.RAST.CDS.6647, Lelliottia_amnigena_S31_bc31__testmultiplegenomes.RAST.CDS.1759, Lelliottia_amnigena_S31_bc31__testmultiplegenomes.RAST.CDS.1758, Lelliottia_amnigena_S31_bc31__testmultiplegenomes.RAST.CDS.1757, Lelliottia_amnigena_S31_bc31__testmultiplegenomes.RAST.CDS.6588, Lelliottia_amnigena_S31_bc31__testmultiplegenomes.RAST.CDS.4150, Lelliottia_amnigena_S31_bc31__testmultiplegenomes.RAST.CDS.5758, Lelliottia_amnigena_S31_bc31__testmultiplegenomes.RAST.CDS.4448, Lelliottia_amnigena_S31_bc31__testmultiplegenomes.RAST.CDS.5757, Lelliottia_amnigena_S31_bc31__testmultiplegenomes.RAST.CDS.1169, Lelliottia_amnigena_S31_bc31__testmultiplegenomes.RAST.CDS.136, Lelliottia_amnigena_S31_bc31__testmultiplegenomes.RAST.CDS.135, Lelliottia_amnigena_S31_bc31__testmultiplegenomes.RAST.CDS.4450, Lelliottia_amnigena_S31_bc31__testmultiplegenomes.RAST.CDS.4216, Lelliottia_amnigena_S31_bc31__testmultiplegenomes.RAST.CDS.945, Lelliottia_amnigena_S31_bc31__testmultiplegenomes.RAST.CDS.1177, Lelliottia_amnigena_S31_bc31__testmultiplegenomes.RAST.CDS.4453, Lelliottia_amnigena_S31_bc31__testmultiplegenomes.RAST.CDS.188, Lelliottia_amnigena_S31_bc31__testmultiplegenomes.RAST.CDS.187, Lelliottia_amnigena_S31_bc31__testmultiplegenomes.RAST.CDS.186, Lelliottia_amnigena_S31_bc31__testmultiplegenomes.RAST.CDS.185, Lelliottia_amnigena_S31_bc31__testmultiplegenomes.RAST.CDS.3720, Lelliottia_amnigena_S31_bc31__testmultiplegenomes.RAST.CDS.5865, Lelliottia_amnigena_S31_bc31__testmultiplegenomes.RAST.CDS.5864, Lelliottia_amnigena_S31_bc31__testmultiplegenomes.RAST.CDS.454, Lelliottia_amnigena_S31_bc31__testmultiplegenomes.RAST.CDS.5866, Lelliottia_amnigena_S31_bc31__testmultiplegenomes.RAST.CDS.455, Lelliottia_amnigena_S31_bc31__testmultiplegenomes.RAST.CDS.5863, Lelliottia_amnigena_S31_bc31__testmultiplegenomes.RAST.CDS.458, Lelliottia_amnigena_S31_bc31__testmultiplegenomes.RAST.CDS.456, Lelliottia_amnigena_S31_bc31__testmultiplegenomes.RAST.CDS.2458, Lelliottia_amnigena_S31_bc31__testmultiplegenomes.RAST.CDS.2459, Lelliottia_amnigena_S31_bc31__testmultiplegenomes.RAST.CDS.6750, Lelliottia_amnigena_S31_bc31__testmultiplegenomes.RAST.CDS.13, Lelliottia_amnigena_S31_bc31__testmultiplegenomes.RAST.CDS.12, Lelliottia_amnigena_S31_bc31__testmultiplegenomes.RAST.CDS.11, Lelliottia_amnigena_S31_bc31__testmultiplegenomes.RAST.CDS.5402, Lelliottia_amnigena_S31_bc31__testmultiplegenomes.RAST.CDS.5403, Lelliottia_amnigena_S31_bc31__testmultiplegenomes.RAST.CDS.5404, Lelliottia_amnigena_S31_bc31__testmultiplegenomes.RAST.CDS.2428, Lelliottia_amnigena_S31_bc31__testmultiplegenomes.RAST.CDS.2429, Lelliottia_amnigena_S31_bc31__testmultiplegenomes.RAST.CDS.5400, Lelliottia_amnigena_S31_bc31__testmultiplegenomes.RAST.CDS.5401, Lelliottia_amnigena_S31_bc31__testmultiplegenomes.RAST.CDS.6301, Lelliottia_amnigena_S31_bc31__testmultiplegenomes.RAST.CDS.3780, Lelliottia_amnigena_S31_bc31__testmultiplegenomes.RAST.CDS.6454